DTDP-L-rhamnose biosynthesis in Martinezella leucaenae

Class: Carbohydrate biosynthesis. Proteins placed by automatic annotation (unreviewed entries).

Member: dTDP-4-dehydrorhamnose 3,5-epimerase (EC 5.1.3.13). Genes: GGE60_001945 (A0A7W6ZSC4), GGE60_005669 (A0A7W6ZZ82)
  dTDP-4-dehydro-6-deoxy-alpha-D-glucose = dTDP-4-dehydro-beta-L-rhamnose [RHEA:16969]
Member: dTDP-4-dehydrorhamnose reductase (EC 1.1.1.133). Genes: GGE60_001943 (A0A7W6ZS91)
  dTDP-beta-L-rhamnose + NADP(+) = dTDP-4-dehydro-beta-L-rhamnose + NADPH + H(+) [RHEA:21796]
